Clusters of the STRING functional association network
Organism: Nicotiana tabacum

DnaJ domain, conserved site: LOC107764029, LOC107777605, LOC107792867, LOC107802358, LOC107815515, LOC107818343
DTW domain-containing protein DTWD2/TAPT: LOC107777809, LOC107788617, LOC107796680, LOC107819776, LOC107830486, LOC107831073
Hsp70 protein, and DYW domain: LOC107762802, LOC107795555, LOC107808045, LOC107821660, LOC107823769
Uncharacterised protein family Ycf20: LOC107768098, LOC107771484, LOC107787226, LOC107800951, LOC107801775
Mixed, incl. Acquisition of seed longevity, and Lytic transglycolase: LOC107763299, LOC107765358, LOC107775331, LOC107784912, LOC107785167, LOC107790386, LOC107798132, LOC107807814, LOC107811535, LOC107814457, LOC107819163, LOC107822832, LOC107830725, LOC107831803, PAT3
Lytic transglycolase, and Protein BREVIS RADIX-like: LOC107765358, LOC107790386, LOC107807814, LOC107819163, LOC107831803
Mixed, incl. Acquisition of seed longevity, and Protein CHAPERONE-LIKE PROTEIN OF POR1-like: LOC107784912, LOC107785167, LOC107798132, LOC107814457, LOC107830725
Mixed, incl. Insulinase (Peptidase family M16), and Protein BPS1, chloroplastic: LOC107759934, LOC107769043, LOC107781405, LOC107792660, LOC107798605, LOC107806267, LOC107810922, LOC107813783, LOC107818363, LOC107818887
Protein BPS1, chloroplastic, and PPR repeat: LOC107781405, LOC107798605, LOC107806267, LOC107813783, LOC107818887
Mixed, incl. EYA domain, and RNA-binding protein 18, RNA recognition motif: LOC107768919, LOC107794091, LOC107797114, LOC107798231, LOC107799623, LOC107802813, LOC107803488, LOC107804327, LOC107807160, LOC107819323, LOC107821111, LOC107830286, LOC107832339
RNA-binding protein 18, RNA recognition motif, and Homeodomain: LOC107768919, LOC107794091, LOC107798231, LOC107802813, LOC107804327, LOC107807160, LOC107832339
Mixed, incl. EYA domain, and Corepressor interacting with RBPJ 1: LOC107797114, LOC107799623, LOC107803488, LOC107819323, LOC107821111, LOC107830286
Sialate O-acetylesterase domain, and Cas1p 10 TM acyl transferase domain: LOC107764855, LOC107764846, LOC107765697, LOC107767079, LOC107768588, LOC107773892, LOC107773919, LOC107776794, LOC107778344, LOC107779650, LOC107781610, LOC107782132, LOC107783485, LOC107790740, LOC107793884, LOC107798212, LOC107798640, LOC107800019, LOC107802568, LOC107803624, LOC107804785, LOC107809672, LOC107810471, LOC107810649, LOC107815619, LOC107818977, LOC107820884, LOC107820984, LOC107823771, LOC107823968, LOC107829035
Sialate O-acetylesterase domain, and Cas1p 10 TM acyl transferase domain: LOC107765697, LOC107773892, LOC107773919, LOC107776794, LOC107778344, LOC107779650, LOC107781610, LOC107782132, LOC107783485, LOC107790740, LOC107793884, LOC107798212, LOC107798640, LOC107800019, LOC107802568, LOC107803624, LOC107804785, LOC107809672, LOC107810471, LOC107810649, LOC107815619, LOC107818977, LOC107820884, LOC107820984, LOC107823771, LOC107829035
Sialate O-acetylesterase domain, and Cas1p 10 TM acyl transferase domain: LOC107765697, LOC107773892, LOC107773919, LOC107776794, LOC107778344, LOC107779650, LOC107782132, LOC107783485, LOC107790740, LOC107793884, LOC107798640, LOC107800019, LOC107802568, LOC107803624, LOC107804785, LOC107810471, LOC107810649, LOC107820884, LOC107820984, LOC107823771, LOC107829035
Cas1p 10 TM acyl transferase domain, and Sialate O-acetylesterase domain: LOC107765697, LOC107773892, LOC107773919, LOC107776794, LOC107779650, LOC107782132, LOC107783485, LOC107793884, LOC107798640, LOC107800019, LOC107802568, LOC107810471, LOC107810649, LOC107820984, LOC107823771, LOC107829035
Mixed, incl. Cas1p 10 TM acyl transferase domain, and Sialate O-acetylesterase domain: LOC107765697, LOC107773892, LOC107773919, LOC107776794, LOC107782132, LOC107783485, LOC107798640, LOC107800019, LOC107810649, LOC107820984, LOC107823771
Cas1p 10 TM acyl transferase domain, and Trichome birefringence-like, N-terminal domain: LOC107773919, LOC107776794, LOC107782132, LOC107783485, LOC107810649, LOC107820984
Mixed, incl. Chloramphenicol acetyltransferase-like domain superfamily, and Non-specific lipid-transfer protein-like: LOC107759217, LOC107761338, LOC107761337, LOC107761691, LOC107769729, LOC107770765, LOC107774565, LOC107775237, LOC107775492, LOC107776695, LOC107786834, LOC107787954, LOC107788524, LOC107790003, LOC107790248, LOC107790257, LOC107791742, LOC107792171, LOC107793742, LOC107795725, LOC107795797, LOC107796062, LOC107796265, LOC107796728, LOC107797060, LOC107802284, LOC107804681, LOC107805107, LOC107805585, LOC107806279, LOC107807495, LOC107810548, LOC107814700, LOC107814895, LOC107816093, LOC107817491, LOC107817752, LOC107818220, LOC107819152, LOC107821580, LOC107823015, LOC107823926, LOC107824240, LOC107824376, LOC107827656, LOC107828764, LOC107829050, LOC107831589, DIR3
Mostly uncharacterized, incl. Non-specific lipid-transfer protein-like, and DNA-directed RNA polymerase III, subunit Rpc31: LOC107759217, LOC107761338, LOC107761337, LOC107761691, LOC107770765, LOC107775237, LOC107775492, LOC107776695, LOC107786834, LOC107787954, LOC107788524, LOC107790003, LOC107790257, LOC107791742, LOC107792171, LOC107793742, LOC107795725, LOC107795797, LOC107796062, LOC107796265, LOC107796728, LOC107797060, LOC107802284, LOC107804681, LOC107805107, LOC107805585, LOC107806279, LOC107810548, LOC107814700, LOC107814895, LOC107816093, LOC107817491, LOC107817752, LOC107818220, LOC107823926, LOC107824240, LOC107824376, LOC107829050, DIR3
Mostly uncharacterized, incl. DNA-directed RNA polymerase III, subunit Rpc31, and Non-specific lipid-transfer protein-like: LOC107759217, LOC107761338, LOC107761337, LOC107770765, LOC107775237, LOC107775492, LOC107776695, LOC107786834, LOC107790003, LOC107790257, LOC107791742, LOC107792171, LOC107793742, LOC107795725, LOC107796062, LOC107796265, LOC107797060, LOC107802284, LOC107804681, LOC107805585, LOC107806279, LOC107810548, LOC107814700, LOC107814895, LOC107816093, LOC107817491, LOC107817752, LOC107823926, LOC107824240, LOC107824376, LOC107829050, DIR3
Mostly uncharacterized, incl. (E,E)-geranyllinalool synthase activity, and BURP domain-containing protein: LOC107759217, LOC107761338, LOC107775237, LOC107775492, LOC107776695, LOC107786834, LOC107790257, LOC107791742, LOC107792171, LOC107796062, LOC107797060, LOC107805585, LOC107814700, LOC107814895, LOC107817491, LOC107823926, LOC107829050
Mixed, incl. (E,E)-geranyllinalool synthase activity, and BURP domain-containing protein: LOC107759217, LOC107786834, LOC107791742, LOC107805585, LOC107814700, LOC107823926
Mixed, incl. Exostosin family, and Gibberellin catabolic process: LOC107761338, LOC107776695, LOC107792171, LOC107797060, LOC107817491
Mixed, incl. DNA-directed RNA polymerase III, subunit Rpc31, and Non-specific lipid-transfer protein-like: LOC107761337, LOC107770765, LOC107790003, LOC107793742, LOC107795725, LOC107796265, LOC107802284, LOC107804681, LOC107806279, LOC107810548, LOC107816093, LOC107817752, LOC107824240, LOC107824376, DIR3
Mixed, incl. Non-specific lipid-transfer protein-like, and Plastid thylakoid lumen: LOC107761337, LOC107770765, LOC107802284, LOC107824240, LOC107824376
Mixed, incl. Ribosomal L18 of archaea, bacteria, mitoch. and chloroplast, and Tyrosine-protein kinase, catalytic domain: LOC107793742, LOC107796265, LOC107806279, LOC107810548, LOC107817752
Chloroplast RNA modification, and Gibberellin catabolic process: LOC107774565, LOC107807495, LOC107821580, LOC107823015, LOC107827656, LOC107828764, LOC107831589
Mixed, incl. Pectinesterase, Tyr active site, and Carbohydrate binding domain CBM49: LOC107760087, LOC107761267, LOC107769652, LOC107773157, LOC107776220, LOC107777676, LOC107778115, LOC107780220, LOC107782876, LOC107785642, LOC107795356, LOC107796406, LOC107798092, LOC107798902, LOC107800575, LOC107803268, LOC107810365, LOC107813215, LOC107815444, LOC107816307, LOC107821845, LOC107826080, LOC107829076, LOC107831474
Mixed, incl. Carbohydrate binding domain CBM49, and Pectinesterase, Tyr active site: LOC107760087, LOC107773157, LOC107776220, LOC107777676, LOC107778115, LOC107780220, LOC107782876, LOC107785642, LOC107795356, LOC107796406, LOC107798902, LOC107813215, LOC107815444, LOC107816307, LOC107821845, LOC107826080, LOC107829076
Mixed, incl. Carbohydrate binding domain CBM49, and Root hair elongation: LOC107760087, LOC107776220, LOC107777676, LOC107780220, LOC107782876, LOC107785642, LOC107796406, LOC107798902, LOC107813215, LOC107815444, LOC107816307, LOC107826080
Mixed, incl. Carbohydrate binding domain CBM49, and Root hair elongation: LOC107760087, LOC107782876, LOC107785642, LOC107815444, LOC107816307, LOC107826080
Chaperonin Cpn60/GroEL, and GroES chaperonin family: LOC107831277, LOC107759119, LOC107760854, LOC107767908, LOC107767906, LOC107769050, LOC107769079, LOC107770118, LOC107774811, LOC107775372, LOC107775642, LOC107776143, LOC107777513, LOC107779402, LOC107782773, LOC107783939, LOC107789280, LOC107790051, LOC107792808, LOC107793862, LOC107794731, LOC107797596, LOC107804443, LOC107809711, LOC107810219, LOC107812441, LOC107817083, LOC107819363, LOC107819392, LOC107820445, LOC107822109, LOC107825374, LOC107826800
Chaperonin Cpn60/GroEL, and GroES chaperonin family: LOC107831277, LOC107759119, LOC107767908, LOC107767906, LOC107769079, LOC107770118, LOC107774811, LOC107775372, LOC107775642, LOC107776143, LOC107777513, LOC107779402, LOC107782773, LOC107783939, LOC107789280, LOC107790051, LOC107792808, LOC107793862, LOC107794731, LOC107804443, LOC107809711, LOC107810219, LOC107812441, LOC107819363, LOC107822109, LOC107825374
Mixed, incl. Lytic transglycolase, and Protein of unknown function (DUF1685): LOC107762099, LOC107769768, LOC107770061, LOC107775670, LOC107792270, LOC107807277
Chaperonin Cpn60/GroEL, and Chaperonin 10 Kd subunit: LOC107759119, LOC107767908, LOC107767906, LOC107769079, LOC107770118, LOC107774811, LOC107775372, LOC107779402, LOC107782773, LOC107783939, LOC107789280, LOC107790051, LOC107792808, LOC107794731, LOC107804443, LOC107809711, LOC107819363, LOC107822109
Mostly uncharacterized, incl. ABI family, and Neprosin activation peptide: LOC107760392, LOC107762003, LOC107765524, LOC107765896, LOC107766049, LOC107773127, LOC107775398, LOC107791743, LOC107792353, LOC107794470, LOC107797849, LOC107808325, LOC107809352, LOC107813558, LOC107815966, LOC107819236, LOC107823461
Mixed, incl. ABI family, and Tudor-like domain present in plant sequences.: LOC107760392, LOC107792353, LOC107808325, LOC107813558, LOC107823461
Chaperonin Cpn60, conserved site, and Chaperonin 10 Kd subunit: LOC107759119, LOC107767906, LOC107769079, LOC107770118, LOC107779402, LOC107782773, LOC107783939, LOC107790051, LOC107792808, LOC107804443, LOC107819363
G-box binding factor 1-like, bZIP domain, plant, and Chloramphenicol acetyltransferase-like domain superfamily: LOC107762003, LOC107766049, LOC107797849, LOC107809352, LOC107815966
